# Autophagy - yeast - Pichia kudriavzevii
KEGG pathway pkz04138
Organism: Pichia kudriavzevii (Eukaryotes > Fungi > Ascomycetes > Pichiomycetes)
The steps and any description are KEGG's general ones. This genome's genes are matched to them by orthology.
Class: Cellular Processes > Transport and catabolism

Autophagy is a non-selective and bulk intracellular degradation system of eukaryotic cells and is highly conserved from yeast to human. In this process, the double-membrane vesicle, known as autophagosome, is formed and sequesters organelles or portions of cytosol. The autophagosome is subsequently fused with the vacuole for breakdown by resident hydrolases, and the resulting metabolites are delivered for reuse. In yeast, nutrient withdrawal is the primary stimulus that induces autophagy. Autophagy plays a central role in normal development and cell homeostasis of yeast.

## Interactions and regulation (reference wiring, genes placed by orthology)
* Key: -> activation, -| inhibition, => induced expression, =| repressed expression, --- binding, -+- dissociation, ..> indirect effect, -/- lost interaction, ... state change.
* C5L36_0C06230 [KRAS]/C5L36_0A11410 [KRAS] -> C5L36_0B01960 [PKA]/C5L36_0D01850 [PKA]
* C5L36_0B01960 [PKA]/C5L36_0D01850 [PKA] -| C5L36_0A01620 [ULK2]; C5L36_0D01470 [ATG13] (phosphorylation, indirect effect)
* C5L36_0D01470 [ATG13] -> C5L36_0A07480 [ATG9]; C5L36_0A01620 [ULK2]
* C5L36_0A01620 [ULK2] -> C5L36_0A07480 [ATG9]; C5L36_0D04410 [ATG2] (phosphorylation)
* C5L36_0D04410 [ATG2] -> C5L36_0A07480 [ATG9]; C5L36_0A05030 [WIPI1_2]/C5L36_0A07900 [WIPI1_2]
* C5L36_0A07480 [ATG9] --- C5L36_0A12300 [ATG27]; C5L36_0C09710 [ATG11]
* C5L36_0A07480 [ATG9] -> C5L36_0A05030 [WIPI1_2]/C5L36_0A07900 [WIPI1_2]
* C5L36_0B01180 [RAPTOR] --- C5L36_0B01020 [MTOR]
* C5L36_0B07320 [MLST8] --- C5L36_0B01020 [MTOR]
* the complex of C5L36_0A01620 [ULK2] + C5L36_0C10540 [SNF1] + C5L36_0C05280 [SAK1] -> C5L36_0C10540 [SNF1] (phosphorylation)
* C5L36_0C10540 [SNF1] -> C5L36_0A01620 [ULK2] (indirect effect)
* C5L36_0E01320 [ACTR2] group (C5L36_0E01320 [ACTR2], C5L36_0B01040 [ACTR3], C5L36_0D03360 [ARPC5], C5L36_0C05130 [ARPC4], C5L36_0B01160 [ARPC3], C5L36_0A02830 [ARPC1A_B], C5L36_0B09390 [ARPC2]) -> C5L36_0C09710 [ATG11]
* C5L36_0E02180 [SPT]/C5L36_0A07720 [SPT] -| the complex of C5L36_0B01180 [RAPTOR] + C5L36_0B01020 [MTOR] + C5L36_0B07320 [MLST8]
* the complex of C5L36_0B01180 [RAPTOR] + C5L36_0B01020 [MTOR] + C5L36_0B07320 [MLST8] -> C5L36_0B03830 [SCH9] (phosphorylation)
* the complex of C5L36_0B01180 [RAPTOR] + C5L36_0B01020 [MTOR] + C5L36_0B07320 [MLST8] -| C5L36_0D01470 [ATG13] (phosphorylation)
* C5L36_0B03830 [SCH9] -| C5L36_0B10090 [MAPK7]; C5L36_0B10390 [RIM15]
* C5L36_0B10090 [MAPK7] -| C5L36_0B01960 [PKA]/C5L36_0D01850 [PKA] (phosphorylation)
* the complex of C5L36_0E05490 [EIF2AK4] + C5L36_0A06970 [EIF2S1] + C5L36_0B01180 [RAPTOR] + C5L36_0B01020 [MTOR] + C5L36_0B07320 [MLST8] -| C5L36_0E05490 [EIF2AK4] (phosphorylation)
* C5L36_0E05490 [EIF2AK4] -> C5L36_0A06970 [EIF2S1] (phosphorylation)
* C5L36_0A06970 [EIF2S1] -> C5L36_0B11000 [GCN4]
* the complex of C5L36_0C09180 [IGBP1] + C5L36_0B01180 [RAPTOR] + C5L36_0B01020 [MTOR] + C5L36_0B07320 [MLST8] + C5L36_0D05640 [PPP2C] -> C5L36_0C09180 [IGBP1] (phosphorylation)
* C5L36_0C09180 [IGBP1] -> C5L36_0D05640 [PPP2C]
* C5L36_0D05640 [PPP2C] -| C5L36_0A01620 [ULK2] (dephosphorylation, indirect effect)
* C5L36_0A09260 [TIPRL] -| C5L36_0C09180 [IGBP1]
* the complex of C5L36_0A01620 [ULK2] + C5L36_0A00610 [PHO85] -| C5L36_0B11000 [GCN4] (phosphorylation)
* C5L36_0D03480 [BECN] --- C5L36_0B05060 [PIK3C3]
* C5L36_0B05060 [PIK3C3] -> 1-Phosphatidyl-D-myo-inositol (phosphorylation)
* C5L36_0C10330 [IPMK] -| 1-Phosphatidyl-1D-myo-inositol 3-phosphate (indirect effect)
* 1-Phosphatidyl-1D-myo-inositol 3-phosphate -> C5L36_0A05030 [WIPI1_2]/C5L36_0A07900 [WIPI1_2]
* C5L36_0C09470 [PIK3R4] -> C5L36_0B05060 [PIK3C3]
* C5L36_0A11550 [MTMR6_7_8] -> 1-Phosphatidyl-1D-myo-inositol 3-phosphate (dephosphorylation)
* C5L36_0A11620 [IP6K] -| 1-Phosphatidyl-1D-myo-inositol 3-phosphate (indirect effect)
* C5L36_0A02790 [ATG7] -> C5L36_0C08630 [GABARAP]
* C5L36_0D03220 [ATG5] -> C5L36_0C08630 [GABARAP] (indirect effect)
* C5L36_0D03220 [ATG5] -> C5L36_0A12670 [ATG3]
* C5L36_0A12670 [ATG3] -> C5L36_0C08630 [GABARAP]
* C5L36_0A02030 [ATG4] -> C5L36_0C08630 [GABARAP]
* C5L36_0A02030 [ATG4] -| the complex of Phosphatidylethanolamine + C5L36_0C08630 [GABARAP]

## Genes
* C5L36_0C06230: uncharacterized protein [K07827]
* C5L36_0A11410: uncharacterized protein [K07827]
* C5L36_0B01960: uncharacterized protein [K04345; EC 2.7.11.11]
* C5L36_0D01850: uncharacterized protein [K04345; EC 2.7.11.11]
* C5L36_0C05280: uncharacterized protein [K21157; EC 2.7.11.1]
* C5L36_0C10540: uncharacterized protein [K12761; EC 2.7.11.1]
* C5L36_0A01620: uncharacterized protein [K08269; EC 2.7.11.1]
* C5L36_0D01470: uncharacterized protein [K08331]
* C5L36_0A07480: uncharacterized protein [K17907]
* C5L36_0D04410: uncharacterized protein [K17906]
* C5L36_0A05030: uncharacterized protein [K17908]
* C5L36_0A07900: uncharacterized protein [K17908]
* C5L36_0A12300: uncharacterized protein [K21141]
* C5L36_0C09710: uncharacterized protein [K08330]
* C5L36_0E01320: uncharacterized protein [K17260]
* C5L36_0B01040: uncharacterized protein [K18584]
* C5L36_0A02830: uncharacterized protein [K05757]
* C5L36_0B09390: uncharacterized protein [K05758]
* C5L36_0B01160: uncharacterized protein [K05756]
* C5L36_0C05130: uncharacterized protein [K05755]
* C5L36_0D03360: uncharacterized protein [K05754]
* C5L36_0B03830: uncharacterized protein [K19800; EC 2.7.11.1]
* C5L36_0B10090: uncharacterized protein [K04464; EC 2.7.11.24]
* C5L36_0E02180: uncharacterized protein [K00654; EC 2.3.1.50]
* C5L36_0A07720: uncharacterized protein [K00654; EC 2.3.1.50]
* C5L36_0B01180: uncharacterized protein [K07204]
* C5L36_0B01020: uncharacterized protein [K07203; EC 2.7.11.1]
* C5L36_0B07320: uncharacterized protein [K08266]
* C5L36_0C09180: uncharacterized protein [K17606]
* C5L36_0D05640: uncharacterized protein [K04382; EC 3.1.3.16]
* C5L36_0A09260: uncharacterized protein [K17607]
* C5L36_0B10390: uncharacterized protein [K12767; EC 2.7.11.36]
* C5L36_0E05490: uncharacterized protein [K16196; EC 2.7.11.1]
* C5L36_0A06970: uncharacterized protein [K03237]
* C5L36_0B11000: uncharacterized protein [K09464]
* C5L36_0A00610: uncharacterized protein [K06655; EC 2.7.11.22]
* C5L36_0C08630: uncharacterized protein [K08341]
* C5L36_0D03480: uncharacterized protein [K08334]
* C5L36_0C09470: uncharacterized protein [K08333; EC 2.7.11.1]
* C5L36_0B05060: uncharacterized protein [K00914; EC 2.7.1.137]
* C5L36_0C10330: uncharacterized protein [K00915; EC 2.7.1.140, 2.7.1.151]
* C5L36_0A11620: uncharacterized protein [K07756; EC 2.7.4.21]
* C5L36_0A11550: uncharacterized protein [K18083; EC 3.1.3.64, 3.1.3.95]
* C5L36_0A02790: uncharacterized protein [K08337]
* C5L36_0D03220: uncharacterized protein [K08339]
* C5L36_0A12670: uncharacterized protein [K08343]
* C5L36_0A02030: uncharacterized protein [K08342; EC 3.4.22.-]
* C5L36_0B11600: uncharacterized protein [K08502]
* C5L36_0C04960: uncharacterized protein [K08493]
* C5L36_0A07810: uncharacterized protein [K08516]
* C5L36_0A09890: uncharacterized protein [K06027; EC 3.6.4.6]
* C5L36_0D04375: uncharacterized protein [K15296]
* C5L36_0D02270: uncharacterized protein [K07897; EC 3.6.5.2]
* C5L36_0A01640: uncharacterized protein [K20195]
* C5L36_0D04520: uncharacterized protein [K21156]
* C5L36_0E04910: uncharacterized protein [K20179]
* C5L36_0E02360: uncharacterized protein [K20180]
* C5L36_0B09430: uncharacterized protein [K20181]
* C5L36_0A08430: uncharacterized protein [K20182]
* C5L36_0B07400: uncharacterized protein [K20177]
* C5L36_0A07880: uncharacterized protein [K20178]
* C5L36_0A03990: uncharacterized protein [K20183]
* C5L36_0A02670: uncharacterized protein [K20184]
* C5L36_0A00710: uncharacterized protein [K12479]
* C5L36_0D00570: uncharacterized protein [K01381; EC 3.4.23.25]
* C5L36_0B10380: uncharacterized protein [K01336; EC 3.4.21.48, 3.4.21.-]
* C5L36_0C09190: uncharacterized protein [K17900; EC 3.1.1.3]
* C5L36_0A00110: uncharacterized protein [K06902]
* C5L36_0E00830: uncharacterized protein [K14209]
